# Protein modification > glycosylation > N-linked glycosylation > dolichol-phosphate-linked oligosaccharide precursor assembly > ALG13-ALG14 UDP-N-acetylglucosamine transferase heterodimer > membrane-anchor component ALG14

Organism: Capsicum annuum
Source: MapMan bin assignment (PLAZA 5.0)

Genes assigned to this bin (3):
- CAN.G45.3
- CAN.G157.25
- CAN.G638.28

Identifier: 18.1.1.4.2.2
Parent bin: Protein modification > glycosylation > N-linked glycosylation > dolichol-phosphate-linked oligosaccharide precursor assembly > ALG13-ALG14 UDP-N-acetylglucosamine transferase heterodimer
